Organism: Antarcticibacterium flavum. Proteins placed by automatic annotation (unreviewed entries).

Other members. Genes: fahA (FHG64_16500, A0A5B7X6W4)

Pathway: L-phenylalanine degradation (amino-acid degradation) in Antarcticibacterium flavum.
